# RNA biosynthesis > DNA-dependent RNA polymerase (Pol) complexes > regulatory subunits > subunit 4

Organism: Galdieria sulphuraria
Source: MapMan bin assignment (Mercator4 X4, Ensembl Plants 39)

Genes assigned to this bin (1):
- Gasu_02440 (DNA-directed RNA polymerase II subunit D)

Identifier: 15.1.6.2
Parent bin: RNA biosynthesis > DNA-dependent RNA polymerase (Pol) complexes > regulatory subunits
